GMP biosynthesis via salvage pathway in Phreatobacter oligotrophus

Class: Purine metabolism. Proteins placed by automatic annotation (unreviewed entries).

Sub-pathway: GMP from guanine
Step 1 of 1: hypoxanthine phosphoribosyltransferase (EC 2.4.2.8); xanthine phosphoribosyltransferase (EC 2.4.2.22). Genes: gpt (C8P69_108157, A0A2T4YZF2)
  IMP + diphosphate = hypoxanthine + 5-phospho-alpha-D-ribose 1-diphosphate [RHEA:17973]
  GMP + diphosphate = guanine + 5-phospho-alpha-D-ribose 1-diphosphate [RHEA:25424]
  XMP + diphosphate = xanthine + 5-phospho-alpha-D-ribose 1-diphosphate [RHEA:10800]
